Organism: Hoylesella buccalis ATCC 35310. Proteins placed by automatic annotation (unreviewed entries).

Sub-pathway: AMP from ADP
Step 1 of 1: adenylate kinase (EC 2.7.4.3). Genes: adk (HMPREF0650_0174, D1W8Z6)
  AMP + ATP = 2 ADP [RHEA:12973]

Sub-pathway: AMP from adenine
Step 1 of 1: adenine phosphoribosyltransferase (EC 2.4.2.7). Genes: apt (HMPREF0650_0529, D1W8D0)
  AMP + diphosphate = 5-phospho-alpha-D-ribose 1-diphosphate + adenine [RHEA:16609]

Pathway: AMP biosynthesis via salvage pathway (purine metabolism) in Hoylesella buccalis ATCC 35310.
